RNA degradation - Pseudomonas agarici
KEGG pathway pagb03018
Organism: Pseudomonas agarici (Prokaryotes > Bacteria > other Gammaproteobacteria > Pseudomonas)
Genes are placed on KEGG's reference pathway by orthology. The organism may not use every step.
Only part of this genome's gene assignments is listed here.
Class: Genetic Information Processing > Folding, sorting and degradation

Genes:
  AWM79_18395: polyribonucleotide nucleotidyltransferase [K00962; EC 2.7.7.8]
  eno (AWM79_04250): enolase 1/2/3 [K01689; EC 4.2.1.11]
  rho (AWM79_02180): transcription termination factor Rho [K03628]
  dnaK (AWM79_18505): molecular chaperone DnaK [K04043]
  groEL (AWM79_09525): chaperonin GroEL [K04077; EC 5.6.1.7]
  AWM79_22835: ribonuclease E [K08300; EC 3.1.26.12]
